Pathway: Thiamine metabolism - Brevundimonas bullata
KEGG pathway bbul00730
Organism: Brevundimonas bullata (Prokaryotes > Bacteria > Alphaproteobacteria > Brevundimonas)
Genes are placed on KEGG's reference pathway by orthology. The organism may not use every step.
Class: Metabolism > Metabolism of cofactors and vitamins

Thiamine biosynthesis, prokaryotes, AIR (+ DXP/glycine) => TMP/TPP (module M00895, partly present):
1. Sulfur-carrier protein => Adenylyl-[sulfur-carrier protein]. Reaction R07459. No gene is listed for this step.
2. Adenylyl-[sulfur-carrier protein] => Thiocarboxy-[sulfur-carrier protein]. Reaction R07461. No gene is listed for this step.
3. New starting compound: Glycine => Iminoglycine. Glycine + Oxygen <=> Iminoglycine + Hydrogen peroxide (R07463, EC 1.4.3.19). Catalysed by glycine oxidase: U0030_04955.
4. 1-Deoxy-D-xylulose 5-phosphate + Iminoglycine + Thiocarboxy-[sulfur-carrier protein] => 2-[(2R,5Z)-2-Carboxy-4-methylthiazol-5(2H)-ylidene]ethyl phosphate. 1-Deoxy-D-xylulose 5-phosphate + Iminoglycine + Thiocarboxy-[sulfur-carrier protein] <=> 2-[(2R,5Z)-2-Carboxy-4-methylthiazol-5(2H)-ylidene]ethyl phosphate + Sulfur-carrier protein + 2 H2O (R10247, EC 2.8.1.10). Catalysed by thiazole synthase: U0030_09385.
5. 2-[(2R,5Z)-2-Carboxy-4-methylthiazol-5(2H)-ylidene]ethyl phosphate => 2-(2-Carboxy-4-methylthiazol-5-yl)ethyl phosphate. Reaction R09977. No gene is listed for this step.
6. New starting compound: Aminoimidazole ribotide => 4-Amino-2-methyl-5-(phosphooxymethyl)pyrimidine. Aminoimidazole ribotide + S-Adenosyl-L-methionine <=> 4-Amino-2-methyl-5-(phosphooxymethyl)pyrimidine + 5'-Deoxyadenosine + L-Methionine + Formate + CO (R03472, EC 4.1.99.17). Catalysed by phosphomethylpyrimidine synthase: thiC (U0030_12445).
7. 4-Amino-2-methyl-5-(phosphooxymethyl)pyrimidine => 4-Amino-5-hydroxymethyl-2-methylpyrimidine diphosphate. ATP + 4-Amino-2-methyl-5-(phosphooxymethyl)pyrimidine <=> ADP + 4-Amino-5-hydroxymethyl-2-methylpyrimidine diphosphate (R04509, EC 2.7.4.7). Catalysed by hydroxymethylpyrimidine/phosphomethylpyrimidine kinase: thiD (U0030_01850).
8. 4-Amino-5-hydroxymethyl-2-methylpyrimidine diphosphate + 2-(2-Carboxy-4-methylthiazol-5-yl)ethyl phosphate => Thiamin monophosphate. 4-Amino-5-hydroxymethyl-2-methylpyrimidine diphosphate + 2-(2-Carboxy-4-methylthiazol-5-yl)ethyl phosphate <=> Thiamin monophosphate + Diphosphate + CO2 (R10712, EC 2.5.1.3). Catalysed by thiamine-phosphate pyrophosphorylase: thiE (U0030_03620), U0030_15750.
9. Thiamin monophosphate => Thiamin diphosphate. ATP + Thiamin monophosphate <=> ADP + Thiamin diphosphate (R00617, EC 2.7.4.16). Catalysed by thiamine-monophosphate kinase: thiL (U0030_06200).

Thiamine salvage pathway, HMP/HET => TMP (module M00899, partly present):
1. 5-(2-Hydroxyethyl)-4-methylthiazole => 4-Methyl-5-(2-phosphooxyethyl)thiazole. Reaction R04448. No gene is listed for this step.
2. New starting compound: 4-Amino-5-hydroxymethyl-2-methylpyrimidine => 4-Amino-2-methyl-5-(phosphooxymethyl)pyrimidine. ATP + 4-Amino-5-hydroxymethyl-2-methylpyrimidine <=> ADP + 4-Amino-2-methyl-5-(phosphooxymethyl)pyrimidine (R03471, EC 2.7.1.49). Catalysed by hydroxymethylpyrimidine/phosphomethylpyrimidine kinase: thiD.
3. 4-Amino-2-methyl-5-(phosphooxymethyl)pyrimidine => 4-Amino-5-hydroxymethyl-2-methylpyrimidine diphosphate. Reaction R04509 (thiD), as in step 7 of module M00895.
4. 4-Amino-5-hydroxymethyl-2-methylpyrimidine diphosphate + 4-Methyl-5-(2-phosphooxyethyl)thiazole => Thiamin monophosphate. 4-Amino-5-hydroxymethyl-2-methylpyrimidine diphosphate + 4-Methyl-5-(2-phosphooxyethyl)thiazole <=> Diphosphate + Thiamin monophosphate (R03223, EC 2.5.1.3). Catalysed by thiamine-phosphate pyrophosphorylase: thiE, U0030_15750.

Further reactions:
  Thiamin monophosphate => Thiamine. Thiamin monophosphate + H2O <=> Thiamine + Orthophosphate (R02135, EC 3.1.3.100). Catalysed by ribosome biogenesis GTPase / thiamine phosphate phosphatase: rsgA (U0030_07345).
  Thiamin diphosphate => Thiamin monophosphate. Thiamin diphosphate + H2O <=> Thiamin monophosphate + Orthophosphate (R00615, EC 3.6.1.-). Catalysed by ribosome biogenesis GTPase / thiamine phosphate phosphatase: rsgA.
  Thiamin diphosphate => Thiamin triphosphate. Thiamin diphosphate + ADP <=> Thiamin triphosphate + AMP (R11319, EC 2.7.4.3). Catalysed by adenylate kinase: U0030_04825.
  D-Glyceraldehyde 3-phosphate + Pyruvate => 1-Deoxy-D-xylulose 5-phosphate. Pyruvate + D-Glyceraldehyde 3-phosphate <=> 1-Deoxy-D-xylulose 5-phosphate + CO2 (R05636, EC 2.2.1.7). Catalysed by 1-deoxy-D-xylulose-5-phosphate synthase: dxs (U0030_11110).
  [Enzyme]-cysteine + L-Cysteine => [Enzyme]-S-sulfanylcysteine. [Enzyme]-cysteine + L-Cysteine <=> [Enzyme]-S-sulfanylcysteine + L-Alanine (R07460, EC 2.8.1.7). Catalysed by cysteine desulfurase: U0030_07080.
